Organism: Avicennia marina
Source: MapMan bin assignment (PLAZA 5.0)

Genes assigned to this bin (2):
- MSTRG.23265
- MSTRG.2495

MapMan bin: Phytohormone action > brassinosteroid > biosynthesis > 3-epi-6-deoxocathasterone 23-monooxygenase
Identifier: 11.3.1.4
Parent bin: Phytohormone action > brassinosteroid > biosynthesis
